Complex: Predicted complex AUTS2-DOCK6-DOCK7-DOCK8 and others
Organism: Homo sapiens
Complex Portal accession: CPX-25583

Components:
1. LRCH4 (Leucine-rich repeat and calponin homology domain-containing protein 4, UniProt O75427)
2. LRCH2 (Leucine-rich repeat and calponin homology domain-containing protein 2, UniProt Q5VUJ6)
3. ISM2 (Isthmin-2, UniProt Q6H9L7)
4. DOCK8 (Dedicator of cytokinesis protein 8, UniProt Q8NF50)
5. AUTS2 (Autism susceptibility gene 2 protein, UniProt Q8WXX7)
6. DOCK6 (Dedicator of cytokinesis protein 6, UniProt Q96HP0)
7. LRCH3 (DISP complex protein LRCH3, UniProt Q96II8)
8. DOCK7 (Dedicator of cytokinesis protein 7, UniProt Q96N67)
9. LRCH1 (Leucine-rich repeat and calponin homology domain-containing protein 1, UniProt Q9Y2L9)

hu.MAP: huMAP3_13571.1
Evidence: machine learning method evidence used in automatic assertion (ECO:0008004)